MapMan bin: Cytoskeleton organisation > microtubular network
Species: Petunia axillaris
Database: MapMan bin assignment (PLAZA 5.0)
Identifier: 20.1
Parent bin: Cytoskeleton organisation
Child terms with annotated genes: Cytoskeleton organisation > microtubular network > alpha-beta-Tubulin heterodimer (6); Cytoskeleton organisation > microtubular network > microtubule Tubulin heterodimer formation (27); Cytoskeleton organisation > microtubular network > Kinesin microtubule-based motor protein activities (59); Cytoskeleton organisation > microtubular network > microtubule dynamics (31)

Cytoskeleton organisation > microtubular network > alpha-beta-Tubulin heterodimer (6):
Peaxi162Scf01174g00117, Peaxi162Scf00129g00234, Peaxi162Scf00045g02238, Peaxi162Scf00025g01317, Peaxi162Scf00738g00218, Peaxi162Scf00096g01520

Cytoskeleton organisation > microtubular network > microtubule Tubulin heterodimer formation (27):
Peaxi162Scf00001g42030, Peaxi162Scf00008g03317, Peaxi162Scf00040g00103, Peaxi162Scf00062g00126, Peaxi162Scf00075g01538, Peaxi162Scf00080g01724, Peaxi162Scf00089g00639, Peaxi162Scf00102g00840, Peaxi162Scf00169g01812, Peaxi162Scf00217g00627, Peaxi162Scf00253g00621, Peaxi162Scf00401g00324, Peaxi162Scf00420g00351, Peaxi162Scf00516g00035, Peaxi162Scf00536g00112, Peaxi162Scf00611g00324, Peaxi162Scf00620g00012, Peaxi162Scf00647g00043, Peaxi162Scf00660g00816, Peaxi162Scf00815g00038, Peaxi162Scf00907g00220, Peaxi162Scf01002g00121, Peaxi162Scf01064g00257, Peaxi162Scf01092g00128, Peaxi162Scf01233g00007,
Peaxi162Scf01242g00120, Peaxi162Scf01378g00115

Cytoskeleton organisation > microtubular network > Kinesin microtubule-based motor protein activities (59):
Peaxi162Scf00000g00587, Peaxi162Scf00000g00841, Peaxi162Scf00001g03324, Peaxi162Scf00003g00717, Peaxi162Scf00013g01026, Peaxi162Scf00016g00049, Peaxi162Scf00016g00239, Peaxi162Scf00016g01521, Peaxi162Scf00017g03028, Peaxi162Scf00021g01412, Peaxi162Scf00037g00328, Peaxi162Scf00038g00727, Peaxi162Scf00051g01514, Peaxi162Scf00071g00422, Peaxi162Scf00072g00021, Peaxi162Scf00073g00013, Peaxi162Scf00074g00819, Peaxi162Scf00083g01124, Peaxi162Scf00085g00531, Peaxi162Scf00119g00946, Peaxi162Scf00121g00417, Peaxi162Scf00126g01226, Peaxi162Scf00130g00518, Peaxi162Scf00145g01216, Peaxi162Scf00147g00075,
Peaxi162Scf00165g01213, Peaxi162Scf00225g00219, Peaxi162Scf00232g00118, Peaxi162Scf00259g00125, Peaxi162Scf00285g00928, Peaxi162Scf00286g00077, Peaxi162Scf00287g00136, Peaxi162Scf00319g00815, Peaxi162Scf00378g00417, Peaxi162Scf00392g00731, Peaxi162Scf00407g00069, Peaxi162Scf00434g00333, Peaxi162Scf00444g00429, Peaxi162Scf00454g00523, Peaxi162Scf00474g00522, Peaxi162Scf00553g00220, Peaxi162Scf00560g00129, Peaxi162Scf00576g00010, Peaxi162Scf00597g00827, Peaxi162Scf00620g00119, Peaxi162Scf00634g00028, Peaxi162Scf00646g00223, Peaxi162Scf00683g00135, Peaxi162Scf00684g00131, Peaxi162Scf00778g00009,
Peaxi162Scf00799g00113, Peaxi162Scf00800g00017, Peaxi162Scf00836g00218, Peaxi162Scf00939g00122, Peaxi162Scf00981g00112, Peaxi162Scf01010g00017, Peaxi162Scf01023g00417, Peaxi162Scf01086g00147, Peaxi162Scf01414g00011

Cytoskeleton organisation > microtubular network > microtubule dynamics (31):
Peaxi162Scf00201g00332, Peaxi162Scf00325g00811, Peaxi162Scf00687g00057, Peaxi162Scf00420g00252, Peaxi162Scf00005g04612, Peaxi162Scf00074g01825, Peaxi162Scf00038g01940, Peaxi162Scf00159g00516, Peaxi162Scf00387g00313, Peaxi162Scf00223g00811, Peaxi162Scf00504g00098, Peaxi162Scf00338g00223, Peaxi162Scf00813g00024, Peaxi162Scf00166g00332, Peaxi162Scf00402g00943, Peaxi162Scf00282g00075, Peaxi162Scf00051g00107, Peaxi162Scf00450g00847, Peaxi162Scf00016g02837, Peaxi162Scf00549g00428, Peaxi162Scf00643g00317, Peaxi162Scf00003g02736, Peaxi162Scf00026g01610, Peaxi162Scf00274g00810, Peaxi162Scf00175g00418,
Peaxi162Scf00080g01719, Peaxi162Scf00785g00316, Peaxi162Scf00546g00222, Peaxi162Scf00203g00812, Peaxi162Scf00180g00312, Peaxi162Scf00787g00026
